Serine biosynthesis in Desulfofustis limnaeus PPLL

Genome GCF_023169885.1 (Thermodesulfobacteriota); 3 of 4 orthologous groups present.

- SerA, Phosphoglycerate dehydrogenase (COG0111; EC 1.1.1.95): DPPLL_RS09545 (WP_284154561.1, 527 aa), DPPLL_RS10985 (WP_284151235.1, 398 aa), DPPLL_RS18755 (WP_284152707.1, 312 aa)
- SerC, Phosphoserine aminotransferase (COG1932; EC 2.6.1.52): DPPLL_RS07855 (WP_284154246.1, 361 aa)
- GlyA, Glycine/serine hydroxymethyltransferase (COG0112; EC 2.1.2.1): DPPLL_RS04835 (WP_284153678.1, 429 aa)
Not found in this genome: SerB (COG0560)
